# Ppia
Organism: Rattus norvegicus (translated from human by orthology)
Modification: phosphorylation
Evidence: text mining, prediction, high-throughput screens or automatic expansion of pathway diagrams; not curated as such by hand; the effect may be indirect

Proteins and sites reported downstream:
Crk: Tyr221 [REACH, Sparser; PMID 26656091, 32321766]; Tyr221 [REACH, Sparser; PMID 26656091, 32321766]
Nfatc2: Ser270 [Reactome; PMID 12218175, 7523407]; Ser270 [Reactome; PMID 12218175, 7523407]
Nfatc3: Ser169 [Reactome; PMID 12218175, 7523407]; Ser169 [Reactome; PMID 12218175, 7523407]; Ser172 [Reactome; PMID 12218175, 7523407]; Ser172 [Reactome; PMID 12218175, 7523407]; Ser175 [Reactome; PMID 12218175, 7523407]; Ser175 [Reactome; PMID 12218175, 7523407]; Ser237 [Reactome; PMID 12218175, 7523407]; Ser237 [Reactome; PMID 12218175, 7523407]; Ser241 [Reactome; PMID 12218175, 7523407]; Ser241 [Reactome; PMID 12218175, 7523407]; Ser245 [Reactome; PMID 12218175, 7523407]; Ser245 [Reactome; PMID 12218175, 7523407]; Ser289 [Reactome; PMID 12218175, 7523407]; Ser289 [Reactome; PMID 12218175, 7523407]; Ser297 [Reactome; PMID 12218175, 7523407]; Ser297 [Reactome; PMID 12218175, 7523407]; Ser301 [Reactome; PMID 12218175, 7523407]; Ser301 [Reactome; PMID 12218175, 7523407]; Ser345 [Reactome; PMID 12218175, 7523407]; Ser345 [Reactome; PMID 12218175, 7523407]
Twist1: Ser68 [REACH; PMID 34881782]; Ser68 [REACH; PMID 34881782]